A KEGG organism pathway
Organism: Edwardsiella anguillarum (Prokaryotes > Bacteria > Enterobacteria > Edwardsiella)
Genes are placed on KEGG's reference pathway by orthology. The organism may not use every step.

[Genes]
nudH (ETEE_1105): Adenosine (5')-pentaphospho-(5'')-adenosine pyrophosphohydrolase [K08311; EC 3.6.1.-]
rne (ETEE_0103): Ribonuclease E [K08300; EC 3.1.26.12]
rhlB (ETEE_1858): ATP-dependent RNA helicase RhlB [K03732; EC 5.6.2.7]
eno (ETEE_0343): Enolase [K01689; EC 4.2.1.11]
eno (ETEE_0815): Enolase [K01689; EC 4.2.1.11]
pnp (ETEE_2169): Polyribonucleotide nucleotidyltransferase [K00962; EC 2.7.7.8]
rhlE (ETEE_0349): ATP-dependent RNA helicase RhlE [K11927; EC 5.6.2.7]
rnr (ETEE_2115): 3'-to-5' exoribonuclease RNase R [K12573; EC 3.1.13.1]
deaD (ETEE_2171): DEAD-box ATP-dependent RNA helicase CshA [K05592; EC 5.6.2.7]
recQ (ETEE_1891): ATP-dependent DNA helicase RecQ, putative [K03654; EC 5.6.2.4]
rho (ETEE_1860): Transcription termination factor Rho [K03628]
pfkA (ETEE_1668): 6-phosphofructokinase [K00850; EC 2.7.1.11]
dnaK (ETEE_2339): Chaperone protein DnaK [K04043]
groEL (ETEE_2080): Heat shock protein 60 family chaperone GroEL [K04077; EC 5.6.1.7]
hfq (ETEE_2107): RNA-binding protein Hfq [K03666]
ppk (ETEE_3027): Polyphosphate kinase [K00937; EC 2.7.4.1]
pcnB (ETEE_2455): Poly(A) polymerase [K00970; EC 2.7.7.19]

This pathway is RNA degradation - Edwardsiella anguillarum.
KEGG pathway ete03018
Class: Genetic Information Processing > Folding, sorting and degradation

The correct processing, quality control and turnover of cellular RNA molecules are critical to many aspects in the expression of genetic information. In eukaryotes, two major pathways of mRNA decay exist and both pathways are initiated by poly(A) shortening of the mRNA. In the 5' to 3' pathway, this is followed by decapping which then permits the 5' to 3' exonucleolytic degradation of transcripts. In the 3' to 5' pathway, the exosome, a large multisubunit complex, plays a key role. The exosome exists in archaeal cells, too. In bacteria, endoribonuclease E, a key enzyme involved in RNA decay and processing, organizes a protein complex called degradosome. RNase E or R interacts with the phosphate-dependent exoribonuclease polynucleotide phosphorylase, DEAD-box helicases, and additional factors in the RNA-degrading complex.
